# Nutrient uptake > metal homeostasis > iron > regulation > IRT1-ubiquitin ligase (IDF1)

Organism: Daucus carota
Source: MapMan bin assignment (PLAZA 5.0)

Genes assigned to this bin (2):
- DCAR_014717
- DCAR_020106

Identifier: 25.4.2.1.3
Parent bin: Nutrient uptake > metal homeostasis > iron > regulation
